Lipid A biosynthesis in Basfia succiniciproducens JF4016

Genome GCF_011455875.1 (Gammaproteobacteria); 8 of 9 orthologous groups present.

- LpxA, Acyl-[acyl carrier protein]--UDP-N-acetylglucosamine O-acyltransferase (COG1043; EC 2.3.1.129): A4G13_RS00180 (WP_090655890.1, 262 aa)
- LpxC, UDP-3-O-acyl-N-acetylglucosamine deacetylase (COG0774; EC 3.5.1.108): A4G13_RS05655 (WP_011200827.1, 305 aa)
- LpxD, UDP-3-O-[3-hydroxymyristoyl] glucosamine N-acyltransferase (COG1044; EC 2.3.1.191): A4G13_RS06925 (WP_090656198.1, 341 aa)
- LpxK, Tetraacyldisaccharide-1-P 4'-kinase (Lipid A 4'-kinase) (COG1663; EC 2.7.1.130): A4G13_RS02420 (WP_090654584.1, 325 aa)
- KdsA, 3-deoxy-D-manno-octulosonic acid (KDO) 8-phosphate synthase (COG2877; EC 2.5.1.55): A4G13_RS03655 (WP_011200363.1, 284 aa)
- KdsB, CMP-2-keto-3-deoxyoctulosonic acid synthetase (COG1212; EC 2.7.7.38): A4G13_RS02430 (WP_090654588.1, 259 aa)
- KdtA, 3-deoxy-D-manno-octulosonic-acid transferase (COG1519; EC 2.4.99.12;EC 2.4.99.13): A4G13_RS07055 (WP_090656226.1, 426 aa)
- LpxP, Palmitoleoyl-ACP: Kdo2-lipid-IV acyltransferase (COG1560; EC 2.3.1.242): A4G13_RS02145 (WP_090653953.1, 318 aa), A4G13_RS03955 (WP_011200437.1, 312 aa)
Not found in this genome: LpxB (COG0763)
